# Amino acid metabolism > degradation > branched-chain amino acid > isoleucine

Organism: Cenchrus purpureus
Source: MapMan bin assignment (PLAZA 5.0)

Amino acid metabolism > degradation > branched-chain amino acid > isoleucine > 3-hydroxypropionate dehydrogenase (2):
GWHGAORA029113 GWHGAORA057352

Identifier: 4.2.7.7
Parent bin: Amino acid metabolism > degradation > branched-chain amino acid
Child terms with annotated genes: Amino acid metabolism > degradation > branched-chain amino acid > isoleucine > 3-hydroxypropionate dehydrogenase (2)
